MapMan bin: External stimuli response > toxic compounds > arsenic > glutathione-mediated detoxification > phytochelatin synthase (PCS)
Species: Oryza sativa Japonica Group
Database: MapMan bin assignment (MapMan store resource 541)
Identifier: 26.7.2.3.1
Parent bin: External stimuli response > toxic compounds > arsenic > glutathione-mediated detoxification

Genes assigned to this bin (2):
- LOC4338799 (glutathione gamma-glutamylcysteinyltransferase 1)
- LOC4339838 (glutathione gamma-glutamylcysteinyltransferase 1)
